Pathway: Fluid shear stress and atherosclerosis - Cavia porcellus (domestic guinea pig)
KEGG pathway cpoc05418
Organism: Cavia porcellus (domestic guinea pig) (Eukaryotes > Animals > Mammals > Rodents)
Derived from the reference map by orthology, which does not show that the pathway is active here.
Class: Human Diseases > Cardiovascular disease

Interactions and regulation (reference wiring, genes placed by orthology):
Tetrahydrobiopterin is linked to Nos3 (relation type not given).
Nos3 activates Nitric oxide.
Heparan sulfate/Chondroitin sulfate/Hyaluronate binds Gpc1/Sdc1/Sdc4.
Gpc1/Sdc1/Sdc4 indirectly activates the complex of Nos3 + Cav1/Cav2/Cav3 + Calm3 group (Calm3, Calm2, Calml3, Calml4, Calm1, Calml6, 100728625 [CALM], 100729712 [CALM]) + Hsp90ab1 group (Hsp90ab1, Hsp90aa1, Hsp90b1, 100725824 [HSP90A]).
Calcium cation indirectly activates Nos3.
Keap1 dissociates from Nfe2l2.
Nfe2l2 induces expression of Hmox1, Gstm2 group (Gstm2, Gsto1, Mgst2, Gstm4, Mgst3, Gsta4, Gstm3, Mgst1, Gstp1, 100379542 [GST], 100713029 [GST], 100714931 [GST], 100715394 [GST], 100715674 [GST], 100717041 [GST], 100717315 [GST], 100717598 [GST], 100720364 [GST], 100722580 [GST], 100731896 [GST], 100732167 [GST]), Nqo1, Sqstm1, Txn2/Txn, Nos3, Nppc, Ass1, Thbd and Plat.
Pecam1 indirectly activates Pik3cd group (Pik3cd, Pik3cb, Pik3ca, Pik3r1, Pik3r2, Pik3r3).
Pik3cd group indirectly activates Akt1/Akt2/Akt3 and Itga2b/Itgav/Itgb3.
Akt1/Akt2/Akt3 activates Nos3 by phosphorylation.
Itga2b/Itgav/Itgb3 activates Src.
The complex of Cdh5 + Kdr + Ctnnb1 indirectly activates Prkaa2/Prkaa1 and Pik3cd group.
Map2k5 activates Mapk7 by phosphorylation.
Mapk7 activates Nfe2l2 by phosphorylation.
Mef2a/Mef2c induces expression of Klf2.
Klf2 induces expression of Hmox1, Gstm2 group, Nqo1, Sqstm1, Txn2/Txn, Nos3, Nppc, Ass1, Thbd and Plat.
Klf2 binds Nfkb1/Rela.
Nfkb1/Rela induces expression of Mmp2/Mmp9, Ctsv, Ccl2/106027640 [CCL2], Vcam1, Icam1, Sele, Tnf, Il1a/Il1b, Ifng, Pdgfb, Edn1 and Vegfa.
Arhgef2 activates Rhoa.
Rhoa activates Actb/Actg1.
Nfe2l2 indirectly activates Dusp1.
Dusp1 inhibits Mapk9/Mapk10/Mapk8 and Mapk14/Mapk11/Mapk13 by phosphorylation.
Mapk14/Mapk11/Mapk13 activates Fos/Jun by phosphorylation.
Fos/Jun induces expression of Mmp2/Mmp9, Ctsv, Ccl2/106027640 [CCL2], Vcam1, Icam1, Sele, Tnf, Il1a/Il1b, Ifng, Pdgfb, Edn1 and Vegfa.
Mapk9/Mapk10/Mapk8 activates Fos/Jun by phosphorylation.
The complex of Cdh5 + Pecam1 + Kdr indirectly activates Itgav/Itgb3.
Itgav/Itgb3 indirectly activates Nfkb1/Rela.
Tnfrsf1a indirectly activates Map3k7 and Map3k5.
Map3k7 activates Ikbkg/Chuk/Ikbkb by phosphorylation.
Ikbkg/Chuk/Ikbkb indirectly activates Nfkb1/Rela.
Map3k5 activates Map2k4/Map2k7 and Map2k4/Map2k6 by phosphorylation.
Map2k4/Map2k6 activates Mapk14/Mapk11/Mapk13 by phosphorylation.
Map2k4/Map2k7 activates Mapk9/Mapk10/Mapk8 by phosphorylation.
Il1r1/Il1r2 indirectly activates Map3k7 and Map3k5.
Tp53 binds Sumo3 group (Sumo3, Sumo1, Sumo2, 101788353 [SUMO]).
Bmp4 activates Bmpr2 group (Bmpr2, Acvr2a, Acvr2b, Acvr1, Bmpr1a, Bmpr1b).
Bmpr2 group indirectly activates the complex of Nox1 + 100732048 [CYBA] + Ncf1 + Ncf2 + Rac1/Rac2/Rac3.
The complex of Nox1 + 100732048 [CYBA] + Ncf1 + Ncf2 + Rac1/Rac2/Rac3 indirectly activates Superoxide.
Peroxynitrite indirectly activates Prkcz.
Prkcz inhibits Mapk7 by phosphorylation.
Prkcz binds Pias4.
The complex of Pias4 + Prkcz activates the complex of Tp53 + Sumo3 group.
Tp53 indirectly inhibits Bcl2.

Genes:
Nqo1 (100135582): NAD(P)H dehydrogenase [quinone] 1 [K00355; EC 1.6.5.2]
Hmox1 (100715748): heme oxygenase 1 isoform X2 [K00510; EC 1.14.14.18]
Gstm2 (100379537): glutathione S-transferase Mu 2 [K00799; EC 2.5.1.18]
100379542: glutathione S-transferase A [K00799; EC 2.5.1.18]
100713029: glutathione S-transferase A [K00799; EC 2.5.1.18]
100714931: glutathione S-transferase A2 [K00799; EC 2.5.1.18]
100715394: glutathione S-transferase A-like [K00799; EC 2.5.1.18]
100715674: glutathione S-transferase A-like [K00799; EC 2.5.1.18]
100717041: glutathione S-transferase theta-2 [K00799; EC 2.5.1.18]
100717315: glutathione S-transferase theta-1 isoform X1 [K00799; EC 2.5.1.18]
100717598: glutathione S-transferase theta-3-like [K00799; EC 2.5.1.18]
100720364: glutathione S-transferase omega-2 [K00799; EC 2.5.1.18]
Gsto1 (100720637): glutathione S-transferase omega-1 [K00799; EC 2.5.1.18]
100722580: glutathione S-transferase theta-4 [K00799; EC 2.5.1.18]
Mgst2 (100730296): microsomal glutathione S-transferase 2 [K00799; EC 2.5.1.18]
Gstm4 (100731426): glutathione S-transferase Mu 1 [K00799; EC 2.5.1.18]
100731896: glutathione S-transferase B [K00799; EC 2.5.1.18]
Mgst3 (100732012): microsomal glutathione S-transferase 3 [K00799; EC 2.5.1.18]
100732167: glutathione S-transferase Mu 2 [K00799; EC 2.5.1.18]
Gsta4 (100732190): glutathione S-transferase A4 isoform X2 [K00799; EC 2.5.1.18]
Gstm3 (100732625): glutathione S-transferase Mu 3 [K00799; EC 2.5.1.18]
Mgst1 (100736210): microsomal glutathione S-transferase 1 [K00799; EC 2.5.1.18]
Pik3cd (100720622): phosphatidylinositol 4,5-bisphosphate 3-kinase catalytic subunit delta isoform isoform X1 [K00922; EC 2.7.1.153]
Pik3cb (100727986): phosphatidylinositol 4,5-bisphosphate 3-kinase catalytic subunit beta isoform [K00922; EC 2.7.1.153]
Pik3ca (100735084): LOW QUALITY PROTEIN: phosphatidylinositol 4,5-bisphosphate 3-kinase catalytic subunit alpha isoform [K00922; EC 2.7.1.153]
Plat (100725281): tissue-type plasminogen activator [K01343; EC 3.4.21.68]
Ctsv (100714385): cathepsin L2 [K01365; EC 3.4.22.15]
Mmp2 (100719361): 72 kDa type IV collagenase [K01398; EC 3.4.24.24]
Mmp9 (100728510): matrix metalloproteinase-9 [K01403; EC 3.4.24.35]
Ass1 (100731844): argininosuccinate synthase [K01940; EC 6.3.4.5]
Ctnnb1 (100732604): catenin beta-1 [K02105]
Bcl2 (100733337): LOW QUALITY PROTEIN: apoptosis regulator Bcl-2 [K02161]
Calm3 (100169692): calmodulin [K02183]
Calm2 (100724214): calmodulin [K02183]
Calml3 (100728342): calmodulin-like protein 3 [K02183]
100728625: calmodulin-4 [K02183]
100729712: calmodulin-like [K02183]
Calml4 (100730149): calmodulin-like protein 4 isoform X1 [K02183]
Calm1 (100734544): calmodulin-1 [K02183]
Calml6 (106027819): LOW QUALITY PROTEIN: calmodulin-like protein 6 [K02183]
Nfkb1 (100730075): nuclear factor NF-kappa-B p105 subunit isoform X1 [K02580]
Pik3r1 (100730242): LOW QUALITY PROTEIN: phosphatidylinositol 3-kinase regulatory subunit alpha [K02649]
Pik3r2 (100734044): phosphatidylinositol 3-kinase regulatory subunit beta [K02649]
Pik3r3 (100734206): phosphatidylinositol 3-kinase regulatory subunit gamma isoform X1 [K02649]
Tnf (100135630): tumor necrosis factor [K03156]
Tnfrsf1a (100713890): tumor necrosis factor receptor superfamily member 1A isoform X3 [K03158]
Txn2 (100719137): thioredoxin [K03671]
Txn (100729324): thioredoxin [K03671]
Thbd (100723479): thrombomodulin [K03907]
100725824: LOW QUALITY PROTEIN: heat shock protein HSP 90-alpha-like [K04079]
Hsp90ab1 (100729935): heat shock protein HSP 90-beta [K04079]
Hsp90aa1 (100733372): heat shock protein HSP 90-alpha [K04079]
Fos (100713572): proto-oncogene c-Fos [K04379]
Il1a (100135555): interleukin-1 alpha [K04383]
Il1r1 (100724206): interleukin-1 receptor type 1 [K04386]
Il1r2 (100723930): interleukin 1 receptor type II [K04387]
Rac1 (100727219): ras-related C3 botulinum toxin substrate 1 isoform X2 [K04392]
Map3k5 (100722979): LOW QUALITY PROTEIN: mitogen-activated protein kinase kinase kinase 5 [K04426; EC 2.7.11.25]
Map3k7 (100718100): mitogen-activated protein kinase kinase kinase 7 isoform X1 [K04427; EC 2.7.11.25]
Map2k4 (100733674): dual specificity mitogen-activated protein kinase kinase 4 [K04430; EC 2.7.12.2]
Map2k7 (100731057): dual specificity mitogen-activated protein kinase kinase 7 isoform X2 [K04431; EC 2.7.12.2]
Map2k6 (100731419): dual specificity mitogen-activated protein kinase kinase 6 isoform X1 [K04433; EC 2.7.12.2]
Mapk9 (100714249): mitogen-activated protein kinase 9 isoform X2 [K04440; EC 2.7.11.24]
Mapk10 (100718766): mitogen-activated protein kinase 10 [K04440; EC 2.7.11.24]
Mapk8 (100722333): mitogen-activated protein kinase 8 isoform X2 [K04440; EC 2.7.11.24]
Mapk14 (100723285): mitogen-activated protein kinase 14 isoform X2 [K04441; EC 2.7.11.24]
Mapk11 (100724974): mitogen-activated protein kinase 11 isoform X1 [K04441; EC 2.7.11.24]
Mapk13 (100729280): mitogen-activated protein kinase 13 [K04441; EC 2.7.11.24]
Jun (100728775): LOW QUALITY PROTEIN: transcription factor AP-1 [K04448]
Tp53 (100379269): cellular tumor antigen p53 [K04451]
Mef2c (100725079): myocyte-specific enhancer factor 2C isoform X1 [K04454]
Akt1 (100714724): RAC-alpha serine/threonine-protein kinase [K04456; EC 2.7.11.1]
Akt2 (100719925): RAC-beta serine/threonine-protein kinase [K04456; EC 2.7.11.1]
Akt3 (100724315): LOW QUALITY PROTEIN: RAC-gamma serine/threonine-protein kinase [K04456; EC 2.7.11.1]
Map2k5 (100732076): dual specificity mitogen-activated protein kinase kinase 5 isoform X3 [K04463; EC 2.7.12.2]
Mapk7 (100728396): LOW QUALITY PROTEIN: mitogen-activated protein kinase 7 [K04464; EC 2.7.11.24]
Chuk (100726357): inhibitor of nuclear factor kappa-B kinase subunit alpha isoform X1 [K04467; EC 2.7.11.10]
Rhoa (100733542): transforming protein RhoA [K04513]
Il1b (100135556): interleukin-1 beta [K04519]
Bmp4 (100733516): LOW QUALITY PROTEIN: bone morphogenetic protein 4 [K04662]
Acvr2a (100731791): activin receptor type-2A [K04670; EC 2.7.11.30]
Bmpr2 (100736232): bone morphogenetic protein receptor type-2 [K04671; EC 2.7.11.30]
Bmpr1a (100723350): bone morphogenetic protein receptor type-1A [K04673; EC 2.7.11.30]
Acvr1 (100724428): activin receptor type-1 isoform X2 [K04675; EC 2.7.11.30]
Ifng (100379568): interferon gamma precursor [K04687]
Rela (100724366): transcription factor p65 isoform X1 [K04735]
Trpv4 (100724607): transient receptor potential cation channel subfamily V member 4 isoform X2 [K04973]
Kdr (100726761): vascular endothelial growth factor receptor 2 [K05098; EC 2.7.10.1]
Vegfa (100713483): vascular endothelial growth factor A isoform X2 [K05448]
Nfe2l2 (100734862): nuclear factor erythroid 2-related factor 2 isoform X1 [K05638]
Actb (100135470): actin, cytoplasmic 1 [K05692]
Actg1 (100731713): actin, cytoplasmic 2 [K05692]
Src (100728509): proto-oncogene tyrosine-protein kinase Src [K05704; EC 2.7.10.2]
Sdc1 (100724584): LOW QUALITY PROTEIN: syndecan-1 [K06257]
Cav1 (100718512): caveolin-1 isoform X1 [K06278]
Pecam1 (100734230): platelet/endothelial cell adhesion molecule [K06471]
Itga2b (100727374): LOW QUALITY PROTEIN: integrin alpha-IIb [K06476]
Itgav (100728575): integrin alpha-V [K06487]
Icam1 (100717967): LOW QUALITY PROTEIN: intercellular adhesion molecule 1 [K06490]
Itgb3 (100731365): LOW QUALITY PROTEIN: integrin beta-3 [K06493]
Sele (100716992): LOW QUALITY PROTEIN: E-selectin [K06494]
Vcam1 (100722681): LOW QUALITY PROTEIN: vascular cell adhesion protein 1 [K06527]
Cdh5 (100727685): cadherin-5 [K06533]
Prkaa2 (100713170): 5'-AMP-activated protein kinase catalytic subunit alpha-2 isoform X1 [K07198; EC 2.7.11.31]
Prkaa1 (100714483): 5'-AMP-activated protein kinase catalytic subunit alpha-1 [K07198; EC 2.7.11.31]
Ikbkb (100724538): inhibitor of nuclear factor kappa-B kinase subunit beta isoform X1 [K07209; EC 2.7.11.10]
Ikbkg (100722308): NF-kappa-B essential modulator isoform X1 [K07210]
Rac2 (100731468): ras-related C3 botulinum toxin substrate 2 isoform X1 [K07860]
Rac3 (100736181): ras-related C3 botulinum toxin substrate 3 isoform X1 [K07861]
Nox1 (100735465): NADPH oxidase 1 isoform X2 [K08008]
100732048: cytochrome b-245 light chain isoform X1 [K08009]
Ncf2 (100733153): neutrophil cytosol factor 2 [K08010]
Ncf1 (100726055): neutrophil cytosol factor 1 isoform X1 [K08011]
Gpc1 (100734179): glypican 1 [K08107]
Mef2a (100715067): myocyte-specific enhancer factor 2A isoform X2 [K09260]
Hsp90b1 (100723767): endoplasmin isoform X2 [K09487]
Keap1 (100713871): kelch-like ECH-associated protein 1 [K10456]
Sumo3 (100718179): small ubiquitin-related modifier 3 [K12160]
Sumo1 (100719994): small ubiquitin-related modifier 1 [K12160]
Sumo2 (100727754): small ubiquitin-related modifier 2 [K12160]
101788353: small ubiquitin-related modifier 2-like [K12160]
Nppc (100734369): natriuretic peptide C [K12336]
Arhgef2 (100719625): rho guanine nucleotide exchange factor 2 isoform X3 [K12791]
Cav2 (106028787): caveolin-2 [K12958]
Cav3 (100721682): caveolin-3 [K12959]
Nos3 (100135577): nitric oxide synthase, endothelial [K13242; EC 1.14.13.39]
Bmpr1b (100732675): bone morphogenetic protein receptor type-1B isoform X3 [K13578; EC 2.7.11.30]
Acvr2b (100722791): activin receptor type-2B [K13596; EC 2.7.11.30]
Sqstm1 (100725155): LOW QUALITY PROTEIN: sequestosome-1 [K14381]
Ccl2 (100135494): C-C motif chemokine 2 precursor [K14624]
106027640: C-C motif chemokine 2 [K14624]
Pias4 (100729680): E3 SUMO-protein ligase PIAS4 [K16065; EC 2.3.2.27]
Sdc4 (100723253): syndecan-4 [K16338]
Edn1 (100726197): endothelin-1 [K16366]
Pdgfb (100731469): platelet-derived growth factor subunit B isoform X4 [K17386]
Klf2 (100729428): LOW QUALITY PROTEIN: Krueppel-like factor 2 [K17845]
Prkcz (100734946): protein kinase C zeta type isoform X1 [K18952; EC 2.7.11.13]
Dusp1 (100725668): LOW QUALITY PROTEIN: dual specificity protein phosphatase 1 [K21278; EC 3.1.3.16, 3.1.3.48]
Gstp1 (100734245): glutathione S-transferase P isoform X1 [K23790; EC 2.5.1.18]
